Organism: Mycobacterium helveticum. Proteins placed by automatic annotation (unreviewed entries).

Other members. Genes: FPZ47_22265 (A0A557XF28), FPZ47_17655 (A0A557XLC8), acpP (FPZ47_15305, A0A557XP62), FPZ47_03180 (A0A557XZS0)

Pathway: fatty acid biosynthesis (lipid metabolism) in Mycobacterium helveticum.
